Fatty acid beta-oxidation in Spirosoma foliorum

Class: Lipid metabolism. Proteins placed by automatic annotation (unreviewed entries).

Member: 3-hydroxyacyl-CoA dehydrogenase (EC 1.1.1.35). Genes: H3H32_28025 (A0A7G5GSC1), H3H32_36770 (A0A7G5GWV2)
  a (3S)-3-hydroxyacyl-CoA + NAD(+) = a 3-oxoacyl-CoA + NADH + H(+) [RHEA:22432]
Other members. Genes: H3H32_14880 (A0A7G5H4N9)
